Thiamine diphosphate biosynthesis in Shimwellia blattae DSM 4481 = NBRC 105725

Class: Cofactor biosynthesis. Proteins placed by automatic annotation (unreviewed entries).

Sub-pathway: 4-methyl-5-(2-phosphoethyl)-thiazole from 5-(2-hydroxyethyl)-4-methylthiazole
Step 1 of 1: hydroxyethylthiazole kinase (EC 2.7.1.50). Genes: thiM (EBL_c14280, I2B7M6)
  5-(2-hydroxyethyl)-4-methylthiazole + ATP = 4-methyl-5-(2-phosphooxyethyl)-thiazole + ADP + H(+) [RHEA:24212]

Sub-pathway: thiamine phosphate from 4-amino-2-methyl-5-diphosphomethylpyrimidine and 4-methyl-5-(2-phosphoethyl)-thiazole
Step 1 of 1: thiamine phosphate synthase (EC 2.5.1.3). Genes: thiE (EBL_c37140, I2BE07)
  2-(2-carboxy-4-methylthiazol-5-yl)ethyl phosphate + 4-amino-2-methyl-5-(diphosphooxymethyl)pyrimidine + 2 H(+) = thiamine phosphate + CO2 + diphosphate [RHEA:47848]
  2-[(2R,5Z)-2-carboxy-4-methylthiazol-5(2H)-ylidene]ethyl phosphate + 4-amino-2-methyl-5-(diphosphooxymethyl)pyrimidine + 2 H(+) = thiamine phosphate + CO2 + diphosphate [RHEA:47844]
  4-methyl-5-(2-phosphooxyethyl)-thiazole + 4-amino-2-methyl-5-(diphosphooxymethyl)pyrimidine + H(+) = thiamine phosphate + diphosphate [RHEA:22328]

Sub-pathway: thiamine phosphate from thiamine
Step 1 of 1: thiamine kinase (EC 2.7.1.89). Genes: ycfN (EBL_c23950, I2BAD0)
  thiamine + ATP = thiamine phosphate + ADP + H(+) [RHEA:12012]

Sub-pathway: thiamine diphosphate from thiamine phosphate
Step 1 of 1: thiamine-phosphate kinase (EC 2.7.4.16). Genes: thiL (EBL_c29050, I2BBS1)
  thiamine phosphate + ATP = thiamine diphosphate + ADP [RHEA:15913]

Not placed at a step:
Member: tRNA uracil 4-sulfurtransferase (EC 2.8.1.4). Genes: thiI (EBL_c29000, I2BBR6)
  [ThiI sulfur-carrier protein]-S-sulfanyl-L-cysteine + a uridine in tRNA + 2 reduced [2Fe-2S]-[ferredoxin] + ATP + H(+) = [ThiI sulfur-carrier protein]-L-cysteine + a 4-thiouridine in tRNA + 2 oxidized [2Fe-2S]-[ferredoxin] + AMP + diphosphate [RHEA:24176]
  [ThiS sulfur-carrier protein]-C-terminal Gly-Gly-AMP + S-sulfanyl-L-cysteinyl-[cysteine desulfurase] + AH2 = [ThiS sulfur-carrier protein]-C-terminal-Gly-aminoethanethioate + L-cysteinyl-[cysteine desulfurase] + A + AMP + 2 H(+) [RHEA:43340]
Member: phosphomethylpyrimidine synthase (EC 4.1.99.17). Genes: thiC (EBL_c37130, I2BE06)
  5-amino-1-(5-phospho-beta-D-ribosyl)imidazole + S-adenosyl-L-methionine = 4-amino-2-methyl-5-(phosphooxymethyl)pyrimidine + CO + 5'-deoxyadenosine + formate + L-methionine + 3 H(+) [RHEA:24840]
Member: thiazole synthase (EC 2.8.1.10). Genes: thiG (EBL_c37170, I2BE10)
  [ThiS sulfur-carrier protein]-C-terminal-Gly-aminoethanethioate + 2-iminoacetate + 1-deoxy-D-xylulose 5-phosphate = [ThiS sulfur-carrier protein]-C-terminal Gly-Gly + 2-[(2R,5Z)-2-carboxy-4-methylthiazol-5(2H)-ylidene]ethyl phosphate + 2 H2O + H(+) [RHEA:26297]
Other members. Genes: thiD (EBL_c14290, I2B7M7)
